Tyrosine metabolism in Acidilobus saccharovorans 345-15
Subsystem of KBase model GCF_000144915.1, a genome-scale metabolic model of Acidilobus saccharovorans 345-15. It holds 6 reactions.
The model file names no subsystems; reactions are grouped by the subsystem or pathway that their identifiers have in BiGG, VMH, KEGG or MetaCyc, so a group may be only a fragment of its pathway.

- Pyruvate + H+ + Fumarate -> H2O + 3-Fumarylpyruvate in the cytosol. 3-fumarylpyruvate fumarylhydrolase (EC 3.7.1.-, 3.7.1.20, 3.7.1.5), no gene assigned. KEGG R01085.
- 3-Fumarylpyruvate -> Maleylpyruvate in the cytosol. 3-Maleylpyruvate cis-trans-isomerase (EC 5.2.1.2, 5.2.1.4), no gene assigned. KEGG R03868.
- H+ + Maleylpyruvate -> O2 + Gentisate in the cytosol. Gentisate:oxygen 1,2-oxidoreductase (decyclizing) (EC 1.13.11.4), no gene assigned. KEGG R02656.
- H+ + Fumarate + Acetoacetate -> H2O + Fumarylacetoacetate in the cytosol. 4-fumarylacetoacetate fumarylhydrolase (EC 3.7.1.2), no gene assigned. KEGG R01364.
- Fumarylacetoacetate -> 4-Maleylacetoacetate in the cytosol. 4-Maleylacetoacetate cis-trans-isomerase (EC 5.2.1.2), no gene assigned. KEGG R03181.
- H+ + 4-Maleylacetoacetate -> O2 + Homogentisate in the cytosol. Homogentisate:oxygen 1,2-oxidoreductase (decyclizing) (EC 1.13.11.5), no gene assigned. KEGG R02519.